# Nicotinate and nicotinamide metabolism - Pseudomonas monteilii SB3078
KEGG pathway pmon00760
Organism: Pseudomonas monteilii SB3078 (Prokaryotes > Bacteria > other Gammaproteobacteria > Pseudomonas)
Projected from a reference pathway through KEGG orthologs, so not all of it need apply to this organism.
Class: Metabolism > Metabolism of cofactors and vitamins

NAD biosynthesis, aspartate => quinolinate => NAD (module M00115, complete in this genome):
(1) L-Aspartate => Iminoaspartate. L-Aspartate + Oxygen <=> Iminoaspartate + Hydrogen peroxide (R00481, EC 1.4.3.16). Catalysed by L-aspartate oxidase: X969_20795.
(2) Iminoaspartate => Quinolinate. Quinolinate + 2 H2O + Orthophosphate <=> Iminoaspartate + Glycerone phosphate (R04292, EC 2.5.1.72). Catalysed by quinolinate synthase: X969_19475.
(3) Quinolinate => Nicotinate D-ribonucleotide. Nicotinate D-ribonucleotide + Diphosphate + CO2 <=> Quinolinate + 5-Phospho-alpha-D-ribose 1-diphosphate (R03348, EC 2.4.2.19). Catalysed by nicotinate-nucleotide pyrophosphorylase (carboxylating): X969_02450.
(4) Nicotinate D-ribonucleotide <=> Deamino-NAD+. ATP + Nicotinate D-ribonucleotide <=> Diphosphate + Deamino-NAD+ (R03005, EC 2.7.7.18). Catalysed by nicotinate-nucleotide adenylyltransferase: X969_22945.
(5) Deamino-NAD+ => NAD+. ATP + Deamino-NAD+ + Ammonia <=> AMP + Diphosphate + NAD+ (R00189, EC 6.3.1.5). Catalysed by NAD+ synthase: X969_23255.

Nicotine degradation, pyrrolidine pathway, nicotine => succinate semialdehyde (module M00811, complete in this genome):
(1) (R,S)-Nicotine => N-Methylmyosmine. Nicotine + 2 Ferricytochrome c <=> N-Methylmyosmine + 2 Ferrocytochrome c + 2 H+ (R11175, EC 1.4.2.2). Catalysed by nicotine dehydrogenase: X969_19995.
(2) N-Methylmyosmine => Pseudooxynicotine. N-Methylmyosmine + H2O <=> Pseudooxynicotine (R11176). Non-enzymatic.
(3) Pseudooxynicotine => 4-Oxo-1-(3-pyridyl)-1-butanone. Pseudooxynicotine + H2O + 2 Ferricytochrome c <=> 4-Oxo-1-(3-pyridyl)-1-butanone + Methylamine + 2 Ferrocytochrome c + 2 H+ (R10103, EC 1.4.2.3). Catalysed by pseudooxynicotine dehydrogenase: X969_19990.
(4) 4-Oxo-1-(3-pyridyl)-1-butanone => 3-Succinoylpyridine. 4-Oxo-1-(3-pyridyl)-1-butanone + NADP+ + H2O <=> 3-Succinoylpyridine + NADPH + H+ (R10105, EC 1.2.1.83). Catalysed by 3-succinoylsemialdehyde-pyridine dehydrogenase: X969_19985.
(5) 3-Succinoylpyridine => 6-Hydroxy-3-succinoylpyridine. 3-Succinoylpyridine + H2O + Acceptor <=> 6-Hydroxy-3-succinoylpyridine + Reduced acceptor (R11179, EC 1.5.99.-). Catalysed by 3-succinoylpyridine monooxygenase subunit A: X969_19980.
(6) 6-Hydroxy-3-succinoylpyridine => 2,5-Dihydroxypyridine + Succinate semialdehyde. 6-Hydroxy-3-succinoylpyridine + 2 NADH + 2 H+ + Oxygen <=> 2,5-Dihydroxypyridine + Succinate semialdehyde + 2 NAD+ + H2O (R09472, EC 1.14.13.163). Catalysed by 6-hydroxy-3-succinoylpyridine 3-monooxygenase: X969_00225; 6-hydroxy-3-succinoylpyridine 3-monooxygenase: X969_19895.

Further reactions:
  N-Formylmaleamic acid => Maleamate. N-Formylmaleamic acid + H2O <=> Maleamate + Formate (R09126, EC 3.5.1.106). Catalysed by N-formylmaleamate deformylase: X969_19885.
  Maleic acid <=> Fumarate (R01087, EC 5.2.1.1). Catalysed by maleate isomerase: X969_19890.
  Succinate semialdehyde => Succinate. Succinate semialdehyde + NAD+ + H2O <=> Succinate + NADH + H+ (R00713, EC 1.2.1.16, 1.2.1.24). Catalysed by succinate-semialdehyde dehydrogenase / glutarate-semialdehyde dehydrogenase: gabD (X969_27240); succinate-semialdehyde dehydrogenase: X969_13235.
  Succinate semialdehyde => Succinate. Succinate semialdehyde + NADP+ + H2O <=> Succinate + NADPH + H+ (R00714, EC 1.2.1.16, 1.2.1.79). Catalysed by succinate-semialdehyde dehydrogenase / glutarate-semialdehyde dehydrogenase: gabD; succinate-semialdehyde dehydrogenase: X969_13235.
  Nicotinate D-ribonucleotide <=> Nicotinate. Nicotinate D-ribonucleotide + Diphosphate + ADP + Orthophosphate <=> Nicotinate + 5-Phospho-alpha-D-ribose 1-diphosphate + ATP + H2O + H+ (R01724, EC 6.3.4.21). Catalysed by nicotinate phosphoribosyltransferase: X969_15185, X969_23250.
  Nicotinate D-ribonucleotide => Nicotinate D-ribonucleoside. Nicotinate D-ribonucleotide + H2O <=> Nicotinate D-ribonucleoside + Orthophosphate (R03346, EC 3.1.3.5). Catalysed by 5'-nucleotidase: X969_08630; 5'/3'-nucleotidase: X969_04245.
  Deamino-NAD+ => Nicotinate D-ribonucleotide. Deamino-NAD+ + H2O <=> AMP + Nicotinate D-ribonucleotide (R03004, EC 3.6.1.22, 3.6.1.9). Catalysed by NAD+ diphosphatase: X969_16360; nucleoside triphosphate diphosphatase: X969_04415.
  Nicotinamide => Nicotinate. Nicotinamide + H2O <=> Nicotinate + Ammonia (R01268, EC 3.5.1.19). Catalysed by nicotinamidase/pyrazinamidase: X969_15180.
  NAD+ => Nicotinamide D-ribonucleotide. NAD+ + H2O <=> AMP + Nicotinamide D-ribonucleotide (R00103, EC 3.6.1.22, 3.6.1.9). Catalysed by NAD+ diphosphatase: X969_16360; nucleoside triphosphate diphosphatase: X969_04415.
  Nicotinamide D-ribonucleotide <=> NAD+. ATP + Nicotinamide D-ribonucleotide <=> Diphosphate + NAD+ (R00137, EC 2.7.7.18). Catalysed by nicotinate-nucleotide adenylyltransferase: X969_22945.
  NAD+ => NADP+. ATP + NAD+ <=> ADP + NADP+ (R00104, EC 2.7.1.23). Catalysed by NAD+ kinase: ppnK (X969_06025).
  NAD+ <=> NADP+. NADPH + NAD+ <=> NADP+ + NADH (R00112, EC 1.6.1.1). Catalysed by NAD(P) transhydrogenase: X969_06650.
  NAD+ <=> NADP+. NADPH + NAD+ + H+ <=> NADP+ + NADH + H+ (R13176, EC 7.1.1.1). Catalysed by proton-translocating NAD(P)+ transhydrogenase subunit alpha: X969_26840, X969_26845; proton-translocating NAD(P)+ transhydrogenase subunit beta: X969_26835.
  Nicotinamide D-ribonucleotide => Nicotinate D-ribonucleotide. Nicotinamide D-ribonucleotide + H2O <=> Nicotinate D-ribonucleotide + Ammonia (R02322, EC 3.5.1.42). Catalysed by nicotinamide-nucleotide amidase: X969_04275, X969_09640, X969_10330.
  Nicotinamide D-ribonucleotide => Nicotinamide-beta-riboside. Nicotinamide D-ribonucleotide + H2O <=> Nicotinamide-beta-riboside + Orthophosphate (R02323, EC 3.1.3.5). Catalysed by 5'-nucleotidase: X969_08630; 5'/3'-nucleotidase: X969_04245.

Modules complete in this genome:
  NAD biosynthesis, aspartate => quinolinate => NAD (M00115)
  Nicotine degradation, pyrrolidine pathway, nicotine => succinate semialdehyde (M00811)
